Organism: Bifidobacterium primatium. Proteins placed by automatic annotation (unreviewed entries).

Sub-pathway: dUMP from dCTP
Step 1 of 1: dCTP deaminase (dUMP-forming) (EC 3.5.4.30). Genes: dcd (CS006_03440, A0A2M9HBN5)
  dCTP + 2 H2O = dUMP + NH4(+) + diphosphate [RHEA:19205]

Sub-pathway: dUMP from dCTP (dUTP route)
Step 2 of 2: dUTP diphosphatase (EC 3.6.1.23). Genes: dut (CS006_08280, A0A2M9H6Z9)
  dUTP + H2O = dUMP + diphosphate + H(+) [RHEA:10248]

Pathway: dUMP biosynthesis (pyrimidine metabolism) in Bifidobacterium primatium.
